L-isoleucine biosynthesis in Thermosynechococcus sichuanensis E542

Class: Amino-acid biosynthesis. Proteins placed by automatic annotation (unreviewed entries).

Sub-pathway: 2-oxobutanoate from pyruvate
Step 1 of 3: (R)-citramalate synthase (EC 2.3.3.21). Genes: cimA (D3A95_03930, A0A3B7MKB4)
  pyruvate + acetyl-CoA + H2O = (3R)-citramalate + CoA + H(+) [RHEA:19045]

Sub-pathway: L-isoleucine from 2-oxobutanoate
Step 1 of 4: acetolactate synthase (EC 2.2.1.6). Genes: ilvN (D3A95_04075, A0A3B7ME43), ilvB (D3A95_12225, A0A3B7MKY5)
  2 pyruvate + H(+) = (2S)-2-acetolactate + CO2 [RHEA:25249]
Step 2 of 4: ketol-acid reductoisomerase (NADP(+)) (EC 1.1.1.86); ketol-acid reductoisomerase [NAD(P)(+)] (EC 1.1.1.383). Genes: ilvC (D3A95_07660, A0A7D6ETW7)
  (2R)-2,3-dihydroxy-3-methylbutanoate + NADP(+) = (2S)-2-acetolactate + NADPH + H(+) [RHEA:22068]
  (2R,3R)-2,3-dihydroxy-3-methylpentanoate + NADP(+) = (S)-2-ethyl-2-hydroxy-3-oxobutanoate + NADPH + H(+) [RHEA:13493]
Step 3 of 4: dihydroxy-acid dehydratase (EC 4.2.1.9). Genes: ilvD (D3A95_00595, A0A7D6IZ58)
  (2R,3R)-2,3-dihydroxy-3-methylpentanoate = (S)-3-methyl-2-oxopentanoate + H2O [RHEA:27694]
  (2R)-2,3-dihydroxy-3-methylbutanoate = 3-methyl-2-oxobutanoate + H2O [RHEA:24809]
Step 4 of 4: branched-chain-amino-acid transaminase (EC 2.6.1.42). Genes: ilvE (D3A95_01335, A0A7D6IZ82)
  L-isoleucine + 2-oxoglutarate = (S)-3-methyl-2-oxopentanoate + L-glutamate [RHEA:24801]
  L-valine + 2-oxoglutarate = 3-methyl-2-oxobutanoate + L-glutamate [RHEA:24813]
  L-leucine + 2-oxoglutarate = 4-methyl-2-oxopentanoate + L-glutamate [RHEA:18321]
